A KEGG organism pathway
Organism: Hymenobacter busanensis (Prokaryotes > Bacteria > Bacteroidota > Hymenobacter)
Projected from a reference pathway through KEGG orthologs, so not all of it need apply to this organism.
Only part of this genome's gene assignments is listed here.

Reactions
3-Methyl-2-oxobutanoic acid => 2-Dehydropantoate. 5,10-Methylenetetrahydrofolate + 3-Methyl-2-oxobutanoic acid + H2O <=> Tetrahydrofolate + 2-Dehydropantoate (R01226, EC 2.1.2.11). Catalysed by 3-methyl-2-oxobutanoate hydroxymethyltransferase: panB (GUY19_18735).
Pantetheine 4'-phosphate <=> Dephospho-CoA. ATP + Pantetheine 4'-phosphate <=> Diphosphate + Dephospho-CoA (R03035, EC 2.7.7.3). Catalysed by pantetheine-phosphate adenylyltransferase: coaD (GUY19_00095).
L-Valine <=> 3-Methyl-2-oxobutanoic acid. L-Valine + 2-Oxoglutarate <=> 3-Methyl-2-oxobutanoic acid + L-Glutamate (R01214, EC 2.6.1.42). Catalysed by branched-chain amino acid aminotransferase: GUY19_19045.
3-Aminopropanal => beta-Alanine. 3-Aminopropanal + NAD+ + H2O <=> beta-Alanine + NADH + H+ (R00904, EC 1.2.1.3). Catalysed by aldehyde dehydrogenase (NAD+): GUY19_12460.
5,6-Dihydrouracil <=> Uracil. 5,6-Dihydrouracil + NAD+ <=> Uracil + NADH + H+ (R00977, EC 1.3.1.1). Catalysed by dihydropyrimidine dehydrogenase (NAD+) subunit PreA: preA (GUY19_06725).
5,6-Dihydrouracil => 3-Ureidopropionate. 5,6-Dihydrouracil + H2O <=> 3-Ureidopropionate (R02269, EC 3.5.2.2). Catalysed by dihydropyrimidinase: hydA (GUY19_06740).

Name of this pathway: Pantothenate and CoA biosynthesis - Hymenobacter busanensis
KEGG pathway hbn00770
Class: Metabolism > Metabolism of cofactors and vitamins

Modules complete in this genome
Pyrimidine degradation, uracil => beta-alanine, thymine => 3-aminoisobutanoate (M00046)
